Protein degradation > peptide tagging > Ubiquitin (UBQ)-anchor addition (ubiquitylation) > UBQ-ligase E3 activities > Cullin-based ubiquitylation complexes > SKP1-CUL1-FBX (SCF) E3 ligase complexes > F-BOX substrate adaptor components > SKP component
Arabidopsis thaliana, MapMan bin assignment (Mercator4 X4, Ensembl Plants 39)

Identifier: 19.4.1.5.4.1.4.1
Parent bin: Protein degradation > peptide tagging > Ubiquitin (UBQ)-anchor addition (ubiquitylation) > UBQ-ligase E3 activities > Cullin-based ubiquitylation complexes > SKP1-CUL1-FBX (SCF) E3 ligase complexes > F-BOX substrate adaptor components

Genes assigned to this bin (6):
- AT4G30640 (RNI-like superfamily protein)
- SKIP1 (SKP1 interacting partner 1)
- SKP2A (F-box/RNI-like superfamily protein)
- SKP2B (RNI-like superfamily protein)
- SLY1 (F-box family protein)
- SLY2 (F-box family protein)
